Organism: Populus alba x Populus glandulosa

Ligands in cell-cell communication lists:
Pag.A14G000881.3.v3.1: listed by PlantPhoneDB; from orthologs
Pag.A14G000881.5.v3.1: listed by PlantPhoneDB; from orthologs

Receptor: Pag.A16G000343.9.v3.1